Ligand: GDF15
Organism: Pan troglodytes

Receptors in cell-cell communication lists:
1. GFRAL: listed by ConnectomeDB2025; inferred from the human pair; PMID 28846097, 28846098, 28846099, 28953886
2. RET: listed by ConnectomeDB2025; inferred from the human pair; PMID 28846099